# Protein modification > glycosylation > N-linked glycosylation > complex N-glycan maturation > N-acetylglucosamine transferase (GnT-I)

Organism: Chara braunii
Source: MapMan bin assignment (PLAZA 5.0)

Genes assigned to this bin (1):
- CBR_g40811

Identifier: 18.1.1.6.5
Parent bin: Protein modification > glycosylation > N-linked glycosylation > complex N-glycan maturation
